A KEGG organism pathway
Organism: Dickeya lacustris (Prokaryotes > Bacteria > Enterobacteria > Dickeya)
Projected from a reference pathway through KEGG orthologs, so not all of it need apply to this organism.

## Reactions
  L-4-Hydroxyphenylglycine + L-Arginine + L-Serine => Nocardicin G. 5 ATP + 3 L-4-Hydroxyphenylglycine + L-Arginine + L-Serine + H2O <=> 5 AMP + 5 Diphosphate + Nocardicin G + L-4-Hydroxyphenylglycyl-L-arginine (R10880). Catalysed by MbtH protein: O1Q98_05340.
  L-Aspartate => 4-Phospho-L-aspartate. ATP + L-Aspartate <=> ADP + 4-Phospho-L-aspartate (R00480, EC 2.7.2.4). Catalysed by aspartate kinase: lysC (O1Q98_13885); bifunctional aspartokinase / homoserine dehydrogenase 1: thrA (O1Q98_14300); bifunctional aspartokinase / homoserine dehydrogenase 2: O1Q98_12580.
  Sulfate => Adenylyl sulfate. ATP + Sulfate <=> Diphosphate + Adenylyl sulfate (R00529, EC 2.7.7.4). Catalysed by sulfate adenylyltransferase subunit 1: cysN (O1Q98_15670); sulfate adenylyltransferase subunit 2: cysD (O1Q98_15665).
  Pyruvate + L-Aspartate 4-semialdehyde => (2S,4S)-4-Hydroxy-2,3,4,5-tetrahydrodipicolinate. L-Aspartate 4-semialdehyde + Pyruvate <=> (2S,4S)-4-Hydroxy-2,3,4,5-tetrahydrodipicolinate + H2O (R10147, EC 4.3.3.7). Catalysed by 4-hydroxy-tetrahydrodipicolinate synthase: O1Q98_07875, O1Q98_14815, dapA (O1Q98_17595).
  (2S,4S)-4-Hydroxy-2,3,4,5-tetrahydrodipicolinate => 2,3,4,5-Tetrahydrodipicolinate. 2,3,4,5-Tetrahydrodipicolinate + NAD+ + H2O <=> (2S,4S)-4-Hydroxy-2,3,4,5-tetrahydrodipicolinate + NADH + H+ (R04198, EC 1.17.1.8). Catalysed by 4-hydroxy-tetrahydrodipicolinate reductase: dapB (O1Q98_14405).
  (2S,4S)-4-Hydroxy-2,3,4,5-tetrahydrodipicolinate => 2,3,4,5-Tetrahydrodipicolinate. 2,3,4,5-Tetrahydrodipicolinate + NADP+ + H2O <=> (2S,4S)-4-Hydroxy-2,3,4,5-tetrahydrodipicolinate + NADPH + H+ (R04199, EC 1.17.1.8). Catalysed by 4-hydroxy-tetrahydrodipicolinate reductase: dapB.

## Other genes on the map
  asd (O1Q98_13100): aspartate-semialdehyde dehydrogenase [K00133; EC 1.2.1.11]

The pathway described above: Monobactam biosynthesis - Dickeya lacustris
KEGG pathway dlc00261
Class: Metabolism > Biosynthesis of other secondary metabolites
